Organism: Gracilibacillus salitolerans. Proteins placed by automatic annotation (unreviewed entries).

Sub-pathway: iminoaspartate from L-aspartate (oxidase route)
Step 1 of 1: L-aspartate oxidase (EC 1.4.3.16). Genes: nadB (GI584_14055, A0A5Q2TQ41)
  L-aspartate + O2 = iminosuccinate + H2O2 [RHEA:25876]

Sub-pathway: nicotinate D-ribonucleotide from nicotinate
Step 1 of 1: nicotinate phosphoribosyltransferase (EC 6.3.4.21). Genes: GI584_02380 (A0A5Q2TEA6)
  5-phospho-alpha-D-ribose 1-diphosphate + nicotinate + ATP + H2O = nicotinate beta-D-ribonucleotide + ADP + phosphate + diphosphate [RHEA:36163]

Sub-pathway: quinolinate from iminoaspartate
Step 1 of 1: quinolinate synthase (EC 2.5.1.72). Genes: nadA (GI584_14045, A0A5Q2TK36)
  iminosuccinate + dihydroxyacetone phosphate = quinolinate + phosphate + 2 H2O + H(+) [RHEA:25888]

Sub-pathway: nicotinate D-ribonucleotide from quinolinate
Step 1 of 1: nicotinate-nucleotide diphosphorylase (carboxylating) (EC 2.4.2.19). Genes: nadC (GI584_14050, A0A5Q2TLZ0)
  nicotinate beta-D-ribonucleotide + CO2 + diphosphate = quinolinate + 5-phospho-alpha-D-ribose 1-diphosphate + 2 H(+) [RHEA:12733]

Sub-pathway: deamido-NAD(+) from nicotinate D-ribonucleotide
Step 1 of 1: nicotinate-nucleotide adenylyltransferase (EC 2.7.7.18). Genes: nadD (GI584_13735, A0A5Q2TJY3)
  nicotinate beta-D-ribonucleotide + ATP + H(+) = deamido-NAD(+) + diphosphate [RHEA:22860]

Sub-pathway: NAD(+) from deamido-NAD(+) (ammonia route)
Step 1 of 1: NAD(+) synthase (EC 6.3.1.5). Genes: nadE (GI584_02385, A0A5Q2TFH9)
  deamido-NAD(+) + NH4(+) + ATP = AMP + diphosphate + NAD(+) + H(+) [RHEA:21188]

Pathway: NAD(+) biosynthesis (cofactor biosynthesis) in Gracilibacillus salitolerans.
